Protein translocation > peroxisome > importomer translocation system > receptor polyubiquitination system > component Pex2
Solanum tuberosum, MapMan bin assignment (PLAZA 5.0)

Identifier: 23.4.1.4.1
Parent bin: Protein translocation > peroxisome > importomer translocation system > receptor polyubiquitination system

Genes assigned to this bin (2):
- LOC102603981 (peroxisome biogenesis protein 2)
- PGSC0003DMG400002631
